16S rRNA modification in Mesoterricola silvestris W79

Genome GCF_030295405.1 (Acidobacteriota); 10 of 16 orthologous groups present.

- RsmA, 16S rRNA A1518 and A1519 N6-dimethyltransferase RsmA/KsgA/DIM1 (COG0030; EC 2.1.1.182): R2J76_RS12905 (WP_316412016.1, 268 aa)
  adenosine(1518)/adenosine(1519) in 16S rRNA + 4 S-adenosyl-L-methionine = N(6)-dimethyladenosine(1518)/N(6)-dimethyladenosine(1519) in 16S rRNA + 4 S-adenosyl-L-homocysteine + 4 H(+)
- RsmB, 16S rRNA C967 or C1407 C5-methylase, RsmB/RsmF family (COG0144; EC 2.1.1.176): R2J76_RS01875 (WP_316414074.1, 426 aa)
  cytidine(967) in 16S rRNA + S-adenosyl-L-methionine = 5-methylcytidine(967) in 16S rRNA + S-adenosyl-L-homocysteine + H(+)
- RsmD, 16S rRNA G966 N2-methylase RsmD (COG0742; EC 2.1.1.171): R2J76_RS08815 (WP_316415477.1, 176 aa)
  guanosine(966) in 16S rRNA + S-adenosyl-L-methionine = N(2)-methylguanosine(966) in 16S rRNA + S-adenosyl-L-homocysteine + H(+)
- RsmE, 16S rRNA U1498 N3-methylase RsmE (COG1385; EC 2.1.1.193): R2J76_RS16275 (WP_316412691.1, 234 aa), R2J76_RS20610 (WP_316413544.1, 238 aa)
  uridine(1498) in 16S rRNA + S-adenosyl-L-methionine = N(3)-methyluridine(1498) in 16S rRNA + S-adenosyl-L-homocysteine + H(+)
- RsmG, 16S rRNA G527 N7-methylase RsmG (COG0357; EC 2.1.1.170): R2J76_RS18990 (WP_316413230.1, 189 aa)
  guanosine(527) in 16S rRNA + S-adenosyl-L-methionine = N(7)-methylguanosine(527) in 16S rRNA + S-adenosyl-L-homocysteine
- RmsH, 16S rRNA C1402 N4-methylase RsmH (COG0275; EC 2.1.1.199): R2J76_RS04045 (WP_316414509.1, 338 aa), R2J76_RS08750 (WP_316415464.1, 327 aa)
  cytidine(1402) in 16S rRNA + S-adenosyl-L-methionine = N(4)-methylcytidine(1402) in 16S rRNA + S-adenosyl-L-homocysteine + H(+)
- RsmI, 16S rRNA C1402 (ribose-2'-O) methylase RsmI (COG0313; EC 2.1.1.198): R2J76_RS02755 (WP_316414251.1, 284 aa)
  cytidine(1402) in 16S rRNA + S-adenosyl-L-methionine = 2'-O-methylcytidine(1402) in 16S rRNA + S-adenosyl-L-homocysteine + H(+)
- RimM, 16S rRNA maturation factor RimM (COG0806): R2J76_RS15455 (WP_316412534.1, 181 aa)
- RsuA, 16S rRNA U516 or 23S rRNA U2605 pseudouridylate synthase RsuA (COG1187; EC 5.4.99.19): R2J76_RS13600 (WP_316412174.1, 365 aa)
  uridine(516) in 16S rRNA = pseudouridine(516) in 16S rRNA
- YbeY, 16S rRNA maturation RNase YbeY (COG0319): R2J76_RS18995 (WP_316413231.1, 243 aa)
Not found in this genome: RsmC (COG2813), IMP4 (COG2136), Nop10 (COG2260), Tsr3 (COG2042), GAR1 (COG3277), RlmE (COG0293)
